# A6JFT6
Organism: Rattus norvegicus (translated from human by orthology)
Evidence: text mining, prediction, high-throughput screens or automatic expansion of pathway diagrams; not curated as such by hand
Identifier: A6JFT6

Text-mined or predicted regulation:
1. Transcription factors without a cited paper, each regulates transcription of A6JFT6: A0A8I5ZMQ8, Fos, Foxa1 [PAZAR, DoRothEA confidence D]; Foxj2 [ReMap, DoRothEA confidence D]